One subsystem of EMBL GEMs Fimbriimonas ginsengisoli Gsoil 348, a genome-scale metabolic model of Fimbriimonas ginsengisoli Gsoil 348: 64 reactions and 25 genes.
The model file names no subsystems; reactions are grouped by the subsystem or pathway that their identifiers have in BiGG, VMH, KEGG or MetaCyc, so a group may be only a fragment of its pathway.

1. 3-deoxy -D-manno-octulosonic -acid 8-phosphate synthase, EC 2.5.1.55
   D-Arabinose 5-phosphate + H2O + Phosphoenolpyruvate → 3-Deoxy-D-manno-octulosonate 8-phosphate + Phosphate  (cytosol)
   Genes: WP_025228601.1

2. 3-deoxy-manno-octulosonate-8-phosphatase, EC 3.1.3.45
   H2O + 3-Deoxy-D-manno-octulosonate 8-phosphate → 3-Deoxy-D-manno-2-octulosonate + Phosphate  (cytosol)
   Genes: WP_025229388.1

3. 3-deoxy-manno-octulosonate cytidylyltransferase, EC 2.7.7.38
   CTP + 3-Deoxy-D-manno-2-octulosonate → CMP-3-deoxy-D-manno-octulosonate + Diphosphate  (cytosol)
   Genes: WP_025229010.1

4. 3-deoxy-D-manno-octulosonic acid transferase, EC 2.4.99.12
   CMP-3-deoxy-D-manno-octulosonate + 2,3,2'3'-Tetrakis(beta-hydroxymyristoyl)-D-glucosaminyl-1,6-beta-D-glucosamine 1,4'-bisphosphate → CMP + H+ + KDO-lipid IV(A)  (cytosol)
   Genes: WP_025229730.1

5. 3-deoxy-D-manno-octulosonic acid transferase, EC 2.4.99.13
   CMP-3-deoxy-D-manno-octulosonate + KDO-lipid IV(A) → CMP + H+ + KDO(2)-lipid IV(A)  (cytosol)
   Genes: WP_025229730.1

6. Endotoxin Synthesis (lauroyl transferase), EC 2.3.1.241
   Dodecanoyl-ACP (n-C12:0ACP) + KDO(2)-lipid IV(A) → Acyl carrier protein + KDO(2)-lipid IV(A) with laurate  (cytosol)
   Genes: WP_084178807.1

7. UDP-N-acetylglucosamine acyltransferase, EC 2.3.1.129
   (R)-3-Hydroxytetradecanoyl-[acyl-carrier protein] + UDP-N-acetyl-D-glucosamine ⇌ Acyl carrier protein + UDP-3-O-(3-hydroxytetradecanoyl)-N-acetylglucosamine  (cytosol)
   Genes: WP_084179101.1

8. UDP-2-N-acetylglucose-2,3-diamine acyltransferase
   (R)-3-Hydroxytetradecanoyl-[acyl-carrier protein] + UDP-2-N-acetylglucose-2,3-diamine ⇌ Acyl carrier protein + H+ + UDP-3-N-(3-hydroxytetradecanoyl)-2-N-acetylglucosediamine  (cytosol)
   Genes: WP_084179101.1

9. UDP-3-N-2-N-acetylglucosediamine deacetylase
   H2O + UDP-3-N-(3-hydroxytetradecanoyl)-2-N-acetylglucosediamine → Acetate + UDP-3-N-(3-hydroxytetradecanoyl)-glucose-2,3-diamine  (cytosol)

10. UDP-3-N-(3-hydroxymyristoyl)glucosediamine 2-N-acyltransferase
   (R)-3-Hydroxytetradecanoyl-[acyl-carrier protein] + UDP-3-N-(3-hydroxytetradecanoyl)-glucose-2,3-diamine → Acyl carrier protein + H+ + UDP-2,3-bis(3-hydroxytetradecanoyl)glucosediamine  (cytosol)
   Genes: WP_025226232.1

11. Lipid A disaccaride synthase (glucosediaminyl)
   2,3-Bis(3-hydroxytetradecanoyl)-beta-D-glucosediamine 1-phosphate + UDP-2,3-bis(3-hydroxytetradecanoyl)glucosediamine → H+ + UDP + Lipid A Disaccharide (glucosediaminyl)  (cytosol)
   Genes: WP_025225785.1

12. Tetraacyldisaccharide 4'kinase (glucosediaminyl)
   ATP + Lipid A Disaccharide (glucosediaminyl) → ADP + H+ + 2,3,2'3'-Tetrakis(beta-hydroxymyristoyl)-D-glucosaminyl-1,6-beta-D-glucosediaminyl 1,4'-bisphosphate  (cytosol)
   Genes: WP_084179739.1

13. 3-deoxy-D-manno-octulosonic acid transferase (glucosediaminyl)
   CMP-3-deoxy-D-manno-octulosonate + 2,3,2'3'-Tetrakis(beta-hydroxymyristoyl)-D-glucosaminyl-1,6-beta-D-glucosediaminyl 1,4'-bisphosphate → CMP + H+ + KDO-lipid IV(A) (glucosediaminyl)  (cytosol)
   Genes: WP_025229730.1

14. 3-deoxy-D-manno-octulosonic acid transferase (glucosediaminyl)
   CMP-3-deoxy-D-manno-octulosonate + KDO-lipid IV(A) (glucosediaminyl) → CMP + H+ + KDO(2)-lipid IV(A) (glucosediaminyl)  (cytosol)
   Genes: WP_025229730.1

15. Endotoxin Synthesis (lauroyl transferase) (glucosediaminyl)
   Dodecanoyl-ACP (n-C12:0ACP) + KDO(2)-lipid IV(A) (glucosediaminyl) → Acyl carrier protein + KDO(2)-lipid IV(A) with laurate (glucosediaminyl)  (cytosol)
   Genes: WP_084178807.1

16. Endotoxin Synthesis (myristoyl transferase) (glucosediaminyl)
   Myristoyl-ACP (n-C14:0ACP) + KDO(2)-lipid IV(A) with laurate (glucosediaminyl) → Acyl carrier protein + KDO(2)-lipid (A) (glucosediaminyl)  (cytosol)

17. Heptosyltransferase I (LPS core synthesis) (glucosediaminyl)
   ADP-L-glycero-D-manno-heptose + KDO(2)-lipid (A) (glucosediaminyl) → ADP + H+ + Heptosyl-kdo2-lipidA (glucosediaminyl)  (cytosol)

18. Heptosyltransferase II (LPS core synthesis) (glucosediaminyl)
   ADP-L-glycero-D-manno-heptose + Heptosyl-kdo2-lipidA (glucosediaminyl) → ADP + H+ + Heptosyl-heptosyl-kdo2-lipidA (glucosediaminyl)  (cytosol)
   Genes: WP_025228030.1

19. Glucosyltransferase (LPS core synthesis) (glucosediamine) (glucosyl-(1->4Hep1)-heptosyl-(1->3)-heptosyl-(1->5)-kdo2-lipidA)
   UDPglucose + Heptosyl-heptosyl-kdo2-lipidA (glucosediaminyl) → H+ + UDP + Glucosyl-heptosyl-heptosyl-kdo2-lipidA (glucosediamine)  (cytosol)
   Genes: WP_025229395.1

20. Heptosyltransferase (LPS core synthesis) (glucosediamine) (heptosyl-(1->3Hep2)-glucosyl-(1->4Hep1)-heptosyl-(1->3)-heptosyl-(1->5)-kdo2-lipidA)
   ADP-L-glycero-D-manno-heptose + Glucosyl-heptosyl-heptosyl-kdo2-lipidA (glucosediamine) → ADP + H+ + Heptosyl-glucosyl-heptosyl-heptosyl-kdo2-lipidA (glucosediamine)  (cytosol)

21. Geobacter metallireucens modelified lipid A transport via ABC system (periplasm)
   ATP [cytosol] + H2O [cytosol] + Heptosyl-glucosyl-heptosyl-heptosyl-kdo2-lipidA (glucosediamine) [cytosol] → ADP [cytosol] + H+ [cytosol] + Phosphate [cytosol] + Heptosyl-glucosyl-heptosyl-heptosyl-kdo2-lipidA (glucosediamine) [periplasm]
   Genes: WP_025227974.1

22. 4-amino-4-deoxy-L-arabinotransferase (LPS lipid A modification, periplasmic face of membrane))
   Undecaprenyl phosphate-4-amino-4-deoxy-L-arabinose + Heptosyl-glucosyl-heptosyl-heptosyl-kdo2-lipidA (glucosediamine) → Undecaprenyl phosphate + 4-Amino-4-deoxy-L-arabinose modified core oligosaccharide lipid A (G. metallireducens, variant 2)  (periplasm)
   Genes: WP_084179001.1

23. G. metallireducens core lipid A transport via ABC system (periplasm to extracellular)
   ATP [cytosol] + H2O [cytosol] + 4-Amino-4-deoxy-L-arabinose modified core oligosaccharide lipid A (G. metallireducens, variant 2) [periplasm] → ADP [cytosol] + H+ [cytosol] + Phosphate [cytosol] + 4-Amino-4-deoxy-L-arabinose modified core oligosaccharide lipid A (G. metallireducens, variant 2) [extracellular space]

24. Undecaprenyl phosphate transport (cytoplasm to periplasm)
   Undecaprenyl phosphate [periplasm] → Undecaprenyl phosphate [cytosol]

25. UDP-N-2,N-3-di-(3-hydroxyacyl)glucosediamine pyrophosphatase
   H2O + UDP-2,3-bis(3-hydroxytetradecanoyl)glucosediamine → 2 H+ + UMP + 2,3-Bis(3-hydroxytetradecanoyl)-beta-D-glucosediamine 1-phosphate  (cytosol)

26. UDP-3-O-acetylglucosamine deacetylase, EC 3.5.1.108
   H2O + UDP-3-O-(3-hydroxytetradecanoyl)-N-acetylglucosamine → Acetate + UDP-3-O-(3-hydroxytetradecanoyl)-D-glucosamine  (cytosol)
   Genes: WP_025226231.1

27. UDP-3-O-(3-hydroxymyristoyl)glucosamine acyltransferase, EC 2.3.1.191
   (R)-3-Hydroxytetradecanoyl-[acyl-carrier protein] + UDP-3-O-(3-hydroxytetradecanoyl)-D-glucosamine → Acyl carrier protein + H+ + UDP-2,3-bis(3-hydroxytetradecanoyl)glucosamine  (cytosol)
   Genes: WP_025226232.1

28. Lipid A disaccaride synthase, EC 2.4.1.182
   2,3-Bis(3-hydroxytetradecanoyl)-beta-D-glucosaminyl 1-phosphate + UDP-2,3-bis(3-hydroxytetradecanoyl)glucosamine → H+ + Lipid A Disaccharide + UDP  (cytosol)
   Genes: WP_025225785.1

29. Tetraacyldisaccharide 4'kinase, EC 2.7.1.130
   ATP + Lipid A Disaccharide → ADP + H+ + 2,3,2'3'-Tetrakis(beta-hydroxymyristoyl)-D-glucosaminyl-1,6-beta-D-glucosamine 1,4'-bisphosphate  (cytosol)
   Genes: WP_084179739.1

30. UDP-sugar hydrolase, EC 3.6.1.54
   H2O + UDP-2,3-bis(3-hydroxytetradecanoyl)glucosamine → 2 H+ + 2,3-Bis(3-hydroxytetradecanoyl)-beta-D-glucosaminyl 1-phosphate + UMP  (cytosol)

31. Endotoxin Synthesis (myristoyl transferase), EC 2.3.1.243
   KDO(2)-lipid IV(A) with laurate + Myristoyl-ACP (n-C14:0ACP) → Acyl carrier protein + KDO(2)-lipid (A)  (cytosol)

32. Heptosyltransferase I (LPS core synthesis), EC 2.4
   ADP-L-glycero-D-manno-heptose + KDO(2)-lipid (A) → ADP + H+ + Heptosyl-kdo2-lipidA  (cytosol)

33. Heptosyltransferase II (LPS core synthesis), EC 2
   ADP-L-glycero-D-manno-heptose + Heptosyl-kdo2-lipidA → ADP + H+ + Heptosyl-heptosyl-kdo2-lipidA  (cytosol)
   Genes: WP_025228030.1

34. Glucosyltransferase (LPS core synthesis) (glucosyl-(1->4Hep1)-heptosyl-(1->3)-heptosyl-(1->5)-kdo2-lipidA)
   Heptosyl-heptosyl-kdo2-lipidA + UDPglucose → H+ + UDP + Glucosyl-heptosyl-heptosyl-kdo2-lipidA  (cytosol)
   Genes: WP_025229395.1

35. Heptosyltransferase (LPS core synthesis) (heptosyl-(1->3Hep2)-glucosyl-(1->4Hep1)-heptosyl-(1->3)-heptosyl-(1->5)-kdo2-lipidA)
   ADP-L-glycero-D-manno-heptose + Glucosyl-heptosyl-heptosyl-kdo2-lipidA → ADP + H+ + Heptosyl-glucosyl-heptosyl-heptosyl-kdo2-lipidA  (cytosol)

36. Geobacter metallireucens modelified lipid A transport via ABC system (periplasm)
   ATP [cytosol] + H2O [cytosol] + Heptosyl-glucosyl-heptosyl-heptosyl-kdo2-lipidA [cytosol] → ADP [cytosol] + H+ [cytosol] + Phosphate [cytosol] + Heptosyl-glucosyl-heptosyl-heptosyl-kdo2-lipidA [periplasm]
   Genes: WP_025227974.1

37. 4-amino-4-deoxy-L-arabinotransferase (LPS lipid A modification, periplasmic face of membrane))
   Undecaprenyl phosphate-4-amino-4-deoxy-L-arabinose + Heptosyl-glucosyl-heptosyl-heptosyl-kdo2-lipidA → Undecaprenyl phosphate + 4-Amino-4-deoxy-L-arabinose modified core oligosaccharide lipid A (G. metallireducens, variant 1)  (periplasm)
   Genes: WP_084179001.1

38. G. metallireducens core lipid A transport via ABC system (periplasm to extracellular)
   ATP [cytosol] + H2O [cytosol] + 4-Amino-4-deoxy-L-arabinose modified core oligosaccharide lipid A (G. metallireducens, variant 1) [periplasm] → ADP [cytosol] + H+ [cytosol] + Phosphate [cytosol] + 4-Amino-4-deoxy-L-arabinose modified core oligosaccharide lipid A (G. metallireducens, variant 1) [extracellular space]

39. LPS heptose kinase I (LPS core synthesis)
   ATP + Heptosyl-heptosyl-kdo2-lipidA → ADP + H+ + Phospho-heptosyl-heptosyl-kdo2-lipidA  (cytosol)

40. Heptosyltransferase III (LPS core synthesis)
   ADP-L-glycero-D-manno-heptose + Phospho-heptosyl-heptosyl-kdo2-lipidA → ADP + H+ + Heptosyl-phospho-heptosyl-heptosyl-kdo2-lipidA  (cytosol)
   Genes: WP_025227105.1 or WP_025227106.1

41. LPS heptose kinase II (LPS core synthesis)
   ATP + Heptosyl-phospho-heptosyl-heptosyl-kdo2-lipidA → ADP + H+ + Phospho-heptosyl-phospho-heptosyl-heptosyl-kdo2-lipidA  (cytosol)

42. 3-deoxy-D-manno-octulosonic acid transferase III (LPS core biosynthesis)
   CMP-3-deoxy-D-manno-octulosonate + Phospho-heptosyl-phospho-heptosyl-heptosyl-kdo2-lipidA → CMP + H+ + Kdo-phospho-heptosyl-phospho-heptosyl-heptosyl-kdo2-lipidA  (cytosol)

43. Rhamnosyltransferase I (LPS core biosynthesis)
   DTDP-L-rhamnose + Kdo-phospho-heptosyl-phospho-heptosyl-heptosyl-kdo2-lipidA → DTDP + H+ + Inner core oligosaccharide lipid A (E coli)  (cytosol)

44. Glucosyltransferase I (LPS core synthesis)
   Inner core oligosaccharide lipid A (E coli) + UDPglucose → Glucosyl-inner core oligosaccharide lipid A + H+ + UDP  (cytosol)
   Genes: WP_025227657.1

45. Galactosyltransferase I (LPS core synthesis)
   Glucosyl-inner core oligosaccharide lipid A + UDPglucose → Galactosyl-glucosyl-inner core oligosaccharide lipid A + H+ + UDP  (cytosol)

46. Glucosyltransferase II (LPS core synthesis)
   Galactosyl-glucosyl-inner core oligosaccharide lipid A + UDPglucose → Glucosyl-galactosyl-glucosyl-inner core oligosaccharide lipid A + H+ + UDP  (cytosol)

47. Glucosyltransferase III (LPS core synthesis)
   Glucosyl-galactosyl-glucosyl-inner core oligosaccharide lipid A + UDPglucose → Glucosyl-glucosyl-galactosyl-glucosyl-inner core oligosaccharide lipid A + H+ + UDP  (cytosol)
   Genes: WP_025228271.1

48. Heptosyltransferase IV (LPS core synthesis), EC 2.4.1.56
   ADP-L-glycero-D-manno-heptose + Glucosyl-glucosyl-galactosyl-glucosyl-inner core oligosaccharide lipid A → ADP + Core oligosaccharide lipid A + H+  (cytosol)

49. Core oligosaccharide lipid A transport via ABC system (periplasm)
   ATP [cytosol] + Core oligosaccharide lipid A [cytosol] + H2O [cytosol] → ADP [cytosol] + H+ [cytosol] + Phosphate [cytosol] + Core oligosaccharide lipid A [periplasm]
   Genes: WP_025227521.1

50. 4-amino-4-deoxy-L-arabinotransferase (LPS lipid A modification, periplasmic face of membrane))
   Core oligosaccharide lipid A + Undecaprenyl phosphate-4-amino-4-deoxy-L-arabinose → 4-Amino-4-deoxy-L-arabinose modified core oligosaccharide lipid A + Undecaprenyl phosphate  (periplasm)
   Genes: WP_084179001.1

51. Arabinose modified core oligosaccharide lipid A transport via vector (periplasm to extracellular)
   4-Amino-4-deoxy-L-arabinose modified core oligosaccharide lipid A [periplasm] → 4-Amino-4-deoxy-L-arabinose modified core oligosaccharide lipid A [extracellular space]

52. Lipid A transport via ABC system (periplasm)
   ATP [cytosol] + H2O [cytosol] + KDO(2)-lipid (A) [cytosol] → ADP [cytosol] + H+ [cytosol] + Phosphate [cytosol] + KDO(2)-lipid (A) [periplasm]
   Genes: WP_025227521.1 or WP_025227974.1

53. Phosphoethanolamine transferase (c-C16:1)
   KDO(2)-lipid (A) + Phosphatidylethanolamine (dihexadec-9enoyl, n-C16:1) → 1,2-Diacyl-sn-glycerol (dihexadec-9-enoyl, n-C16:1) + Phosphoethanolamine KDO(2)-lipid (A)  (periplasm)

54. Phosphoethanolamine lipid A transport via vector (periplasm to extracellular)
   Phosphoethanolamine KDO(2)-lipid (A) [periplasm] → Phosphoethanolamine KDO(2)-lipid (A) [extracellular space]

55. Sedoheptulose 7-phosphate isomerase, EC 5.3.1.28
   Sedoheptulose 7-phosphate → D-Glycero-D-manno-heptose 7-phosphate  (cytosol)
   Genes: WP_084178881.1

56. D-glycero-D-manno-heptose 7-phosphate kinase
   ATP + D-Glycero-D-manno-heptose 7-phosphate → ADP + D-Glycero-D-manno-heptose 1,7-bisphosphate + H+  (cytosol)
   Genes: WP_025229016.1 or WP_084178808.1

57. D-glycero-D-manno-heptose 1,7-bisphosphate phosphatase
   D-Glycero-D-manno-heptose 1,7-bisphosphate + H2O → D-Glycero-D-manno-heptose 1-phosphate + Phosphate  (cytosol)

58. D-glycero-D-manno-hepose 1-phosphate adenyltransferase, EC 2.7.7.70
   ATP + D-Glycero-D-manno-heptose 1-phosphate + H+ → ADP-D-glycero-D-manno-heptose + Diphosphate  (cytosol)
   Genes: WP_025229016.1 or WP_084178808.1

59. ADP-D-glycero-D-manno-heptose epimerase, EC 5.1.3.20
   ADP-D-glycero-D-manno-heptose → ADP-L-glycero-D-manno-heptose  (cytosol)

60. UDP-N-acetylglucosamine 3-dehydrogenase, NAD-dependent
   NAD+ + UDP-N-acetyl-D-glucosamine ⇌ H+ + NADH + UDP-2-acetamido-2-deoxy-alpha-D-ribo-hexopyranos-3-ulose  (cytosol)
   Genes: WP_025228792.1

61. UDP-2-acetamido-2-deoxy-alpha-D-ribo-hexopyranos-3-ulose 3-aminotransferase
   L-Glutamate + UDP-2-acetamido-2-deoxy-alpha-D-ribo-hexopyranos-3-ulose ⇌ 2-Oxoglutarate + UDP-2-N-acetylglucose-2,3-diamine  (cytosol)
   Genes: WP_084178973.1

62. UDP-4''-ketopentose:UDP-4-amino-4-deoxy-L-arabinose aminotransferase, EC 2.6.1.87
   L-Glutamate + UDP-4-keto-pyranose ⇌ 2-Oxoglutarate + Uridine 5''-diphospho-{beta}-4-deoxy-4-amino-L-arabinose  (cytosol)
   Genes: WP_084179409.1

63. UDP-glucuronate C-4'' decarboxylase, EC 1.1.1.305
   NAD+ + UDP-D-glucuronate → CO2 + NADH + UDP-4-keto-pyranose  (cytosol)

64. Transport (cytoplasm to periplasm)
   Undecaprenyl phosphate-4-amino-4-deoxy-L-arabinose [cytosol] → Undecaprenyl phosphate-4-amino-4-deoxy-L-arabinose [periplasm]

Genes: WP_025227521.1, WP_084178807.1, WP_025227657.1, WP_025228271.1, WP_025229395.1, WP_025227974.1, WP_025229016.1, WP_084178808.1, WP_025228030.1, WP_025227105.1, WP_025227106.1, WP_025229010.1, WP_025229388.1, WP_025228601.1, WP_084179001.1, WP_025225785.1, WP_025229730.1, WP_084178881.1, WP_084179739.1, WP_025226232.1, WP_025228792.1, WP_084178973.1, WP_084179101.1, WP_084179409.1, WP_025226231.1

Subsystem: Lipopolysaccharide Biosynthesis / Recycling